L-arginine degradation via ADI pathway in Mycobacterium simulans

Class: Amino-acid degradation. Proteins placed by automatic annotation (unreviewed entries).

Sub-pathway: carbamoyl phosphate from L-arginine
Step 1 of 2: arginine deiminase (EC 3.5.3.6). Genes: arcA (MSIMFB_04283, A0A7Z7IPA0)
  L-arginine + H2O = L-citrulline + NH4(+) [RHEA:19597]
